Glycine and Serine Metabolism in Pseudophaeobacter arcticus DSM 23566
Subsystem of EMBL GEMs Pseudophaeobacter arcticus DSM 23566, a genome-scale metabolic model of Pseudophaeobacter arcticus DSM 23566. It holds 9 reactions and 11 genes.
The model file names no subsystems; reactions are grouped by the subsystem or pathway that their identifiers have in BiGG, VMH, KEGG or MetaCyc, so a group may be only a fragment of its pathway.

reaction | equation | compartment | EC | gene rule | PMID
Alanine glyoxylate aminotransferase  irreversible | L-Alanine + Glyoxylate <-> Glycine + Pyruvate | cytosol | 2.6.1.44 | WP_027239405.1 | -
Glycine hydroxymethyltransferase, reversible | L-Serine + 5,6,7,8-Tetrahydrofolate <-> Glycine + H2O + 5,10-Methylenetetrahydrofolate | cytosol | 2.1.2.1 | WP_027240831.1 | -
Glycine C-acetyltransferase | Acetyl-CoA + Glycine <-> L-2-Amino-3-oxobutanoate + CoA | cytosol | 2.3.1.37 | WP_027241994.1 or WP_036784637.1 | -
Glycerate kinase | ATP + (R)-Glycerate -> D-Glycerate 2-phosphate + ADP + H+ | cytosol | 2.7.1.31 | WP_027242423.1 | -
Phosphoglycerate dehydrogenase | 3-Phospho-D-glycerate + NAD+ -> 3-Phosphohydroxypyruvate + H+ + NADH | cytosol | 1.1.1.95 | WP_027241998.1 | -
Phosphoserine transaminase | 3-Phosphohydroxypyruvate + L-Glutamate -> 2-Oxoglutarate + O-Phospho-L-serine | cytosol | 2.6.1.52 | WP_027241999.1 | -
Phosphoserine phosphatase (L-serine) | H2O + O-Phospho-L-serine -> Phosphate + L-Serine | cytosol | 3.1.3.3 | WP_027242001.1 | -
L-serine deaminase | L-Serine -> Ammonium + Pyruvate | cytosol | 4.3.1.19 | WP_027241020.1 or WP_027242008.1 | -
L-threonine dehydrogenase | NAD+ + L-Threonine -> L-2-Amino-3-oxobutanoate + H+ + NADH | cytosol | 1.1.1.103 | WP_027241995.1 | -